# Redox homeostasis > glutathione-based redox regulation > glutathione S-transferase activities > class theta glutathione S-transferase

Organism: Quercus lobata
Source: MapMan bin assignment (PLAZA 5.0)

Genes assigned to this bin (1):
- GSTT1 (glutathione S-transferase THETA 1)

Identifier: 10.3.3.2
Parent bin: Redox homeostasis > glutathione-based redox regulation > glutathione S-transferase activities
